Citrate cycle (TCA cycle) - Coccidioides posadasii
KEGG pathway cpw00020
Organism: Coccidioides posadasii (Eukaryotes > Fungi > Ascomycetes > Eurotiomycetes)
Derived from the reference map by orthology, which does not show that the pathway is active here.
Class: Metabolism > Carbohydrate metabolism

The citrate cycle (TCA cycle, Krebs cycle) is an important aerobic pathway for the final steps of the oxidation of carbohydrates and fatty acids. The cycle starts with acetyl-CoA, the activated form of acetate, derived from glycolysis and pyruvate oxidation for carbohydrates and from beta oxidation of fatty acids. The two-carbon acetyl group in acetyl-CoA is transferred to the four-carbon compound of oxaloacetate to form the six-carbon compound of citrate. In a series of reactions two carbons in citrate are oxidized to CO2 and the reaction pathway supplies NADH for use in the oxidative phosphorylation and other metabolic processes. The pathway also supplies important precursor metabolites including 2-oxoglutarate. At the end of the cycle the remaining four-carbon part is transformed back to oxaloacetate. According to the genome sequence data, many organisms seem to lack genes for the full cycle, but contain genes for specific segments.

Citrate cycle (TCA cycle, Krebs cycle) (module M00009, complete in this genome)
Step 1: Acetyl-CoA + Oxaloacetate <=> Citrate. Citrate + CoA <=> Acetyl-CoA + H2O + Oxaloacetate (R00351, EC 2.3.3.1). Catalysed by citrate synthase: CPC735_028200, CPC735_012380.
Step 2: Citrate <=> Isocitrate. Citrate <=> cis-Aconitate + H2O (R01325, EC 4.2.1.3). Catalysed by aconitate hydratase: CPC735_047580. Then: Isocitrate <=> cis-Aconitate + H2O (R01900, EC 4.2.1.3). Catalysed by aconitate hydratase: CPC735_047580. Alternatively: Citrate <=> Isocitrate (R01324, EC 4.2.1.3). Catalysed by aconitate hydratase: CPC735_047580.
Step 3: Isocitrate => 2-Oxoglutarate. Isocitrate + NADP+ <=> Oxalosuccinate + NADPH + H+ (R01899, EC 1.1.1.42). Catalysed by isocitrate dehydrogenase: CPC735_042850. Then: Oxalosuccinate <=> 2-Oxoglutarate + CO2 (R00268, EC 1.1.1.42). Catalysed by isocitrate dehydrogenase: CPC735_042850. Alternatively: Isocitrate + NADP+ <=> 2-Oxoglutarate + CO2 + NADPH + H+ (R00267, EC 1.1.1.42). Catalysed by isocitrate dehydrogenase: CPC735_042850. Alternatively: Isocitrate + NAD+ <=> 2-Oxoglutarate + CO2 + NADH + H+ (R00709, EC 1.1.1.41). Catalysed by isocitrate dehydrogenase (NAD+): CPC735_032440, CPC735_000710.
Step 4: 2-Oxoglutarate + Enzyme N6-(lipoyl)lysine => [Dihydrolipoyllysine-residue succinyltransferase] S-succinyldihydrolipoyllysine. 2-Oxoglutarate + Thiamin diphosphate <=> 3-Carboxy-1-hydroxypropyl-ThPP + CO2 (R00621, EC 1.2.4.2). Catalysed by 2-oxoglutarate dehydrogenase E1 component: CPC735_048770. Then: 3-Carboxy-1-hydroxypropyl-ThPP + Enzyme N6-(lipoyl)lysine <=> [Dihydrolipoyllysine-residue succinyltransferase] S-succinyldihydrolipoyllysine + Thiamin diphosphate (R03316, EC 1.2.4.2). Catalysed by 2-oxoglutarate dehydrogenase E1 component: CPC735_048770. Alternatively: 2-Oxoglutarate + Enzyme N6-(lipoyl)lysine <=> [Dihydrolipoyllysine-residue succinyltransferase] S-succinyldihydrolipoyllysine + CO2 (R01700, EC 1.2.4.2). Catalysed by 2-oxoglutarate dehydrogenase E1 component: CPC735_048770.
Step 5: [Dihydrolipoyllysine-residue succinyltransferase] S-succinyldihydrolipoyllysine <=> Succinyl-CoA + Enzyme N6-(dihydrolipoyl)lysine. Succinyl-CoA + Enzyme N6-(dihydrolipoyl)lysine <=> CoA + [Dihydrolipoyllysine-residue succinyltransferase] S-succinyldihydrolipoyllysine (R02570, EC 2.3.1.61). Catalysed by 2-oxoglutarate dehydrogenase E2 component (dihydrolipoamide succinyltransferase): CPC735_038230.
Step 6: Enzyme N6-(dihydrolipoyl)lysine <=> Enzyme N6-(lipoyl)lysine. Enzyme N6-(dihydrolipoyl)lysine + NAD+ <=> Enzyme N6-(lipoyl)lysine + NADH + H+ (R07618, EC 1.8.1.4). Catalysed by dihydrolipoyl dehydrogenase: CPC735_066840.
Step 7: Succinyl-CoA <=> Succinate. GTP + Succinate + CoA <=> GDP + Orthophosphate + Succinyl-CoA (R00432, EC 6.2.1.4). Catalysed by succinyl-CoA synthetase alpha subunit: CPC735_026160, CPC735_033080; succinyl-CoA synthetase beta subunit: CPC735_062050. Alternatively: ITP + Succinate + CoA <=> IDP + Orthophosphate + Succinyl-CoA (R00727, EC 6.2.1.4). Catalysed by succinyl-CoA synthetase alpha subunit: CPC735_026160, CPC735_033080; succinyl-CoA synthetase beta subunit: CPC735_062050.
Step 8: Succinate <=> Fumarate. Quinone + Succinate <=> Hydroquinone + Fumarate (R02164, EC 1.3.5.1). Catalysed by succinate dehydrogenase (ubiquinone) flavoprotein subunit: CPC735_030760, CPC735_039850; succinate dehydrogenase (ubiquinone) iron-sulfur subunit: CPC735_024240; succinate dehydrogenase (ubiquinone) cytochrome b560 subunit: CPC735_030790; succinate dehydrogenase (ubiquinone) membrane anchor subunit: CPC735_010220.
Step 9: Fumarate <=> (S)-Malate. (S)-Malate <=> Fumarate + H2O (R01082, EC 4.2.1.2). Catalysed by fumarate hydratase, class II: CPC735_024880.
Step 10: (S)-Malate <=> Oxaloacetate. (S)-Malate + NAD+ <=> Oxaloacetate + NADH + H+ (R00342, EC 1.1.1.37). Catalysed by malate dehydrogenase: CPC735_066110, CPC735_037510.

Pyruvate oxidation, pyruvate => acetyl-CoA (module M00307, complete in this genome)
Step 1: Pyruvate + Thiamin diphosphate => 2-(alpha-Hydroxyethyl)thiamine diphosphate. Pyruvate + Thiamin diphosphate <=> 2-(alpha-Hydroxyethyl)thiamine diphosphate + CO2 (R00014, EC 1.2.4.1). Catalysed by pyruvate dehydrogenase E1 component subunit alpha: CPC735_040720; pyruvate dehydrogenase E1 component subunit beta: CPC735_061380.
Step 2: 2-(alpha-Hydroxyethyl)thiamine diphosphate + Enzyme N6-(lipoyl)lysine <=> [Dihydrolipoyllysine-residue acetyltransferase] S-acetyldihydrolipoyllysine + Thiamin diphosphate (R03270, EC 1.2.4.1). Catalysed by pyruvate dehydrogenase E1 component subunit alpha: CPC735_040720; pyruvate dehydrogenase E1 component subunit beta: CPC735_061380.
Step 3: [Dihydrolipoyllysine-residue acetyltransferase] S-acetyldihydrolipoyllysine <=> Acetyl-CoA + Enzyme N6-(dihydrolipoyl)lysine. Acetyl-CoA + Enzyme N6-(dihydrolipoyl)lysine <=> CoA + [Dihydrolipoyllysine-residue acetyltransferase] S-acetyldihydrolipoyllysine (R02569, EC 2.3.1.12). Catalysed by pyruvate dehydrogenase E2 component (dihydrolipoyllysine-residue acetyltransferase): CPC735_066070.
Alternative to steps 1-3: Pyruvate => Acetyl-CoA. Pyruvate + CoA + NAD+ <=> Acetyl-CoA + CO2 + NADH + H+ (R00209, EC 1.2.1.104). Catalysed by pyruvate dehydrogenase E1 component subunit alpha: CPC735_040720; pyruvate dehydrogenase E1 component subunit beta: CPC735_061380; dihydrolipoyl dehydrogenase: CPC735_066840; pyruvate dehydrogenase E2 component (dihydrolipoyllysine-residue acetyltransferase): CPC735_066070.
Step 4: Enzyme N6-(dihydrolipoyl)lysine <=> Enzyme N6-(lipoyl)lysine. Reaction R07618 (CPC735_066840), as in step 6 of module M00009.

Further reactions
Acetyl-CoA + Oxaloacetate <=> Citrate. ATP + Citrate + CoA <=> ADP + Orthophosphate + Acetyl-CoA + Oxaloacetate (R00352, EC 2.3.3.8). Catalysed by ATP citrate (pro-S)-lyase: CPC735_023470, CPC735_023480.
Oxaloacetate => Phosphoenolpyruvate. ATP + Oxaloacetate <=> ADP + Phosphoenolpyruvate + CO2 (R00341, EC 4.1.1.49). Catalysed by phosphoenolpyruvate carboxykinase (ATP): CPC735_051350.
Pyruvate => Oxaloacetate. ATP + Pyruvate + HCO3- <=> ADP + Orthophosphate + Oxaloacetate (R00344, EC 6.4.1.1). Catalysed by pyruvate carboxylase: CPC735_019190.

Modules complete in this genome
Citrate cycle, first carbon oxidation, oxaloacetate => 2-oxoglutarate (M00010)
Citrate cycle, second carbon oxidation, 2-oxoglutarate => oxaloacetate (M00011)
Gluconeogenesis, oxaloacetate => fructose-6P (M00003)
Citrate cycle (TCA cycle, Krebs cycle) (M00009)
Pyruvate oxidation, pyruvate => acetyl-CoA (M00307)
